Organism: Janthinobacterium violaceinigrum. Proteins placed by automatic annotation (unreviewed entries).

Sub-pathway: lipid IV(A) from (3R)-3-hydroxytetradecanoyl-[acyl-carrier-protein] and UDP-N-acetyl-alpha-D-glucosamine
Step 1 of 6: acyl-[acyl-carrier-protein]--UDP-N-acetylglucosamine O-acyltransferase (EC 2.3.1.129). Genes: lpxA (GCN75_15385, A0A6I1I088)
  a (3R)-hydroxyacyl-[ACP] + UDP-N-acetyl-alpha-D-glucosamine = a UDP-3-O-[(3R)-3-hydroxyacyl]-N-acetyl-alpha-D-glucosamine + holo-[ACP] [RHEA:67812]
Step 2 of 6: UDP-3-O-acyl-N-acetylglucosamine deacetylase (EC 3.5.1.108). Genes: lpxC (GCN75_18670, A0A6I1I198)
  a UDP-3-O-[(3R)-3-hydroxyacyl]-N-acetyl-alpha-D-glucosamine + H2O = a UDP-3-O-[(3R)-3-hydroxyacyl]-alpha-D-glucosamine + acetate [RHEA:67816]
Step 4 of 6: UDP-2,3-diacylglucosamine diphosphatase (EC 3.6.1.54). Genes: lpxH (GCN75_25320, A0A6I1HSU4)
  UDP-2-N,3-O-bis[(3R)-3-hydroxytetradecanoyl]-alpha-D-glucosamine + H2O = 2-N,3-O-bis[(3R)-3-hydroxytetradecanoyl]-alpha-D-glucosaminyl 1-phosphate + UMP + 2 H(+) [RHEA:25213]
Step 6 of 6: tetraacyldisaccharide 4'-kinase (EC 2.7.1.130). Genes: lpxK (GCN75_20605, A0A6I1I7K0)
  a lipid A disaccharide + ATP = a lipid IVA + ADP + H(+) [RHEA:67840]

Pathway: lipid IV(A) biosynthesis (glycolipid biosynthesis) in Janthinobacterium violaceinigrum.
